Sphingolipid metabolism in Bucco capensis

Class: Lipid metabolism. Proteins placed by automatic annotation (unreviewed entries).

Member: ceramidase (EC 3.5.1.23). Genes: Acer2 (BUCCAP_R10080, A0A7K9HFP8), Acer3 (BUCCAP_R00729, A0A7K9HHG3), Acer1 (BUCCAP_R10113, A0A7K9HXS6)
  an N-acylsphing-4-enine + H2O = sphing-4-enine + a fatty acid [RHEA:20856]
  N-(9Z-octadecenoyl)-sphing-4-enine + H2O = sphing-4-enine + (9Z)-octadecenoate [RHEA:41299]
  an N-acylsphinganine + H2O = sphinganine + a fatty acid [RHEA:33551]
Member. Genes: Cers2 (BUCCAP_R07895, A0A7K9H8H0), Cers3 (BUCCAP_R07930, A0A7K9HVL4), Cers5 (BUCCAP_R14320, A0A7K9HWV4), Cers1 (BUCCAP_R09591, A0A7K9HZJ2), Cers4 (BUCCAP_R02721, A0A7K9IA15)
  sphinganine + octadecanoyl-CoA = N-(octadecanoyl)-sphinganine + CoA + H(+) [RHEA:36547]
Member. Genes: Ugcg (BUCCAP_R14767, A0A7K9HLR5)
  N-(9Z-octadecenoyl)-sphing-4-enine + UDP-alpha-D-xylose = beta-D-xylosyl-(1<->1')-N-(9Z-octadecenoyl)-sphing-4-enine + UDP + H(+) [RHEA:70247]
  UDP-alpha-D-xylose + an N-acylsphing-4-enine = a beta-D-xylosyl-(1<->1')-N-acylsphing-4-enine + UDP + H(+) [RHEA:70243]
Other members. Genes: Sptssa (BUCCAP_R05071, A0A7K9HCK1), Sptssb_1 (BUCCAP_R12485, A0A7K9HVU8), Sptssb_0 (BUCCAP_R03540, A0A7K9HY01)
